A KEGG organism pathway
Organism: Candidatus Phaeomarinibacter ectocarpi (Prokaryotes > Bacteria > Alphaproteobacteria > Phaeomarinibacter)
The steps and any description are KEGG's general ones. This genome's genes are matched to them by orthology.
Only part of this genome's gene assignments is listed here.

## Reaction sequence 1
1) Phosphatidylethanolamine => Phosphatidyl-N-methylethanolamine. S-Adenosyl-L-methionine + Phosphatidylethanolamine <=> S-Adenosyl-L-homocysteine + Phosphatidyl-N-methylethanolamine (R02056, EC 2.1.1.17). Catalysed by phosphatidylethanolamine/phosphatidyl-N-methylethanolamine N-methyltransferase: BN1012_Phect1168, BN1012_Phect623.
2) Phosphatidyl-N-methylethanolamine => Phosphatidyl-N-dimethylethanolamine. S-Adenosyl-L-methionine + Phosphatidyl-N-methylethanolamine <=> S-Adenosyl-L-homocysteine + Phosphatidyl-N-dimethylethanolamine (R03424, EC 2.1.1.71). Catalysed by phosphatidylethanolamine/phosphatidyl-N-methylethanolamine N-methyltransferase: BN1012_Phect1168, BN1012_Phect623.
3) Phosphatidyl-N-dimethylethanolamine => Phosphatidylcholine. S-Adenosyl-L-methionine + Phosphatidyl-N-dimethylethanolamine <=> S-Adenosyl-L-homocysteine + Phosphatidylcholine (R01320, EC 2.1.1.71). Catalysed by phosphatidylethanolamine/phosphatidyl-N-methylethanolamine N-methyltransferase: BN1012_Phect1168, BN1012_Phect623.

## Reaction sequence 2
1) Phosphatidate => CDP-diacylglycerol. CTP + Phosphatidate <=> Diphosphate + CDP-diacylglycerol (R01799, EC 2.7.7.41). Catalysed by phosphatidate cytidylyltransferase: BN1012_Phect2787.
2) CDP-diacylglycerol => Phosphatidylserine. CDP-diacylglycerol + L-Serine <=> CMP + Phosphatidylserine (R01800, EC 2.7.8.8). Catalysed by CDP-diacylglycerol---serine O-phosphatidyltransferase: BN1012_Phect2562.
3) Phosphatidylserine => Phosphatidylethanolamine. Phosphatidylserine <=> Phosphatidylethanolamine + CO2 (R02055, EC 4.1.1.65). Catalysed by phosphatidylserine decarboxylase: BN1012_Phect2561.

## Further reactions
* Phosphatidylcholine => Phosphatidate. Phosphatidylcholine + H2O <=> Phosphatidate + Choline (R01310, EC 3.1.4.4). Catalysed by phospholipase D1/2: BN1012_Phect1803.
* sn-Glycero-3-phosphocholine => sn-Glycerol 3-phosphate + Choline. sn-Glycero-3-phosphocholine + H2O <=> Choline + sn-Glycerol 3-phosphate (R01030, EC 3.1.4.46). Catalysed by glycerophosphoryl diester phosphodiesterase: BN1012_Phect3142.
* sn-Glycerol 3-phosphate <=> Glycerone phosphate. sn-Glycerol 3-phosphate + NAD+ <=> Glycerone phosphate + NADH + H+ (R00842, EC 1.1.1.94). Catalysed by glycerol-3-phosphate dehydrogenase (NAD(P)+): BN1012_Phect1426.
* 1-Acyl-sn-glycerol 3-phosphate => Phosphatidate. Phosphatidate + CoA <=> 1-Acyl-sn-glycerol 3-phosphate + Acyl-CoA (R02241, EC 2.3.1.51). Catalysed by 1-acyl-sn-glycerol-3-phosphate acyltransferase: BN1012_Phect1051.
* sn-Glycerol 3-phosphate <=> Glycerone phosphate. sn-Glycerol 3-phosphate + NADP+ <=> Glycerone phosphate + NADPH + H+ (R00844, EC 1.1.1.94). Catalysed by glycerol-3-phosphate dehydrogenase (NAD(P)+): BN1012_Phect1426.
* sn-Glycerol 3-phosphate <=> Glycerone phosphate. sn-Glycerol 3-phosphate + FAD <=> Glycerone phosphate + FADH2 (R00848, EC 1.1.5.3). Catalysed by glycerol-3-phosphate dehydrogenase: BN1012_Phect988.
* sn-Glycerol 3-phosphate => 1-Acyl-sn-glycerol 3-phosphate. Acyl phosphate + sn-Glycerol 3-phosphate <=> 1-Acyl-sn-glycerol 3-phosphate + Orthophosphate (R12241, EC 2.3.1.275). Catalysed by acyl phosphate:glycerol-3-phosphate acyltransferase: BN1012_Phect3214.
* Phosphatidylethanolamine => Phosphatidate. Phosphatidylethanolamine + H2O <=> Ethanolamine + Phosphatidate (R02051, EC 3.1.4.4). Catalysed by phospholipase D1/2: BN1012_Phect1803.
* Ethanolamine <=> Acetaldehyde. Ethanolamine <=> Acetaldehyde + Ammonia (R00749, EC 4.3.1.7). Catalysed by ethanolamine ammonia-lyase large subunit: BN1012_Phect408; ethanolamine ammonia-lyase small subunit: BN1012_Phect407.
* sn-Glycero-3-phosphoethanolamine => Ethanolamine + sn-Glycerol 3-phosphate. sn-Glycero-3-phosphoethanolamine + H2O <=> Ethanolamine + sn-Glycerol 3-phosphate (R01470, EC 3.1.4.46). Catalysed by glycerophosphoryl diester phosphodiesterase: BN1012_Phect3142.
* Phosphatidylglycerophosphate => Phosphatidylglycerol. Phosphatidylglycerophosphate + H2O <=> Phosphatidylglycerol + Orthophosphate (R02029, EC 3.1.3.27). Catalysed by phosphatidylglycerophosphatase A: BN1012_Phect2853.
* CDP-diacylglycerol + Phosphatidylglycerol => Cardiolipin. Phosphatidylglycerol + CDP-diacylglycerol <=> Cardiolipin + CMP (R02030, EC 2.7.8.41). Catalysed by cardiolipin synthase (CMP-forming): BN1012_Phect2682.
* CDP-diacylglycerol => Phosphatidylcholine. CDP-diacylglycerol + Choline <=> CMP + Phosphatidylcholine (R05794, EC 2.7.8.24). Catalysed by phosphatidylcholine synthase: BN1012_Phect1224.

## Other genes on the map
* BN1012_Phect786: Lysophospholipase L2 [K01048; EC 3.1.1.5]

This pathway is Glycerophospholipid metabolism - Candidatus Phaeomarinibacter ectocarpi.
KEGG pathway pect00564
Class: Metabolism > Lipid metabolism

## Modules complete in this genome
* Phosphatidylcholine (PC) biosynthesis, PE => PC (M00091)
* Phosphatidylethanolamine (PE) biosynthesis, PA => PS => PE (M00093)
